Organism: Panicum hallii
Source: MapMan bin assignment (PLAZA 5.0)

Component RPA1 (4):
Pahal.9G554400, Pahal.3G091100, Pahal.3G091066, Pahal.1G419000

Component RPA2 (4):
Pahal.1G318400 Pahal.1G458200 Pahal.4G032100 Pahal.3G030600

Component RPA3 (2):
Pahal.9G163600, Pahal.5G430600

MapMan bin: Cell cycle organisation > DNA replication > elongation > single-stranded-DNA binding RPA complex
Identifier: 13.2.3.5
Parent bin: Cell cycle organisation > DNA replication > elongation
Child terms with annotated genes: Cell cycle organisation > DNA replication > elongation > single-stranded-DNA binding RPA complex > component RPA1 (4); Cell cycle organisation > DNA replication > elongation > single-stranded-DNA binding RPA complex > component RPA2 (4); Cell cycle organisation > DNA replication > elongation > single-stranded-DNA binding RPA complex > component RPA3 (2)
